# Cell cycle organisation > cytokinesis > preprophase microtubule organization > TON1-TRM-PP2A (TTP) preprophase band formation complex > catalytic component PP2A-phosphatase

Organism: Glycine max
Source: MapMan bin assignment (PLAZA 5.0)

Genes assigned to this bin (10):
- LOC100783950 (serine/threonine-protein phosphatase PP2A-5 catalytic subunit)
- LOC100784312 (serine/threonine-protein phosphatase PP2A catalytic subunit)
- LOC100798408 (serine/threonine-protein phosphatase PP2A catalytic subunit)
- LOC100807329 (serine/threonine-protein phosphatase PP2A catalytic subunit)
- LOC100794029 (serine/threonine-protein phosphatase PP2A catalytic subunit)
- LOC100782279 (serine/threonine-protein phosphatase PP2A catalytic subunit)
- LOC100812326 (serine/threonine-protein phosphatase PP2A-2 catalytic subunit)
- LOC100817449 (serine/threonine-protein phosphatase PP2A-4 catalytic subunit)
- LOC100775812 (serine/threonine-protein phosphatase PP2A catalytic subunit)
- LOC100801108 (serine/threonine-protein phosphatase PP2A-4 catalytic subunit)

Identifier: 13.4.1.2.3
Parent bin: Cell cycle organisation > cytokinesis > preprophase microtubule organization > TON1-TRM-PP2A (TTP) preprophase band formation complex
